Path2Models BMID000000141455: Citrate cycle (TCA cycle)
Organism: Apis mellifera
26 reactions and 28 genes.
The model assigns no subsystems; reactions are grouped by the KEGG pathway of their KEGG reaction, so a group may be only a fragment of its pathway. Arrows are two-way because the pipeline did not curate directions.

reaction | equation | compartment | EC | gene rule | PMID
oxalosuccinate carboxy-lyase (2-oxoglutarate-forming) | H(+) + oxalatosuccinate(3-) <=> CO(2) + 2-oxoglutarate | intracellular | 1.1.1.41, 1.1.1.42, 4.1.1.- | Idh or Idh3a or Idh3g or Idh3b | -
R00621 | 2 H(+) + 2-oxoglutarate + Thiamine diphosphate <=> CO(2) + 3-Carboxy-1-hydroxypropyl-ThPP | intracellular | 1.2.4.2 | Nc73EF | -
R03316 | [Dihydrolipoyllysine-residue succinyltransferase] S-succinyldihydrolipoyllysine + Thiamine diphosphate <=> 3-Carboxy-1-hydroxypropyl-ThPP + Enzyme N6-(lipoyl)lysine | intracellular | 1.2.4.2 | Nc73EF | -
R03270 | H(+) + [Dihydrolipoyllysine-residue acetyltransferase] S-acetyldihydrolipoyllysine + Thiamine diphosphate <=> 2-Hydroxyethyl-ThPP + Enzyme N6-(lipoyl)lysine | intracellular | 1.2.4.1 | Pdhb or LOC412522 or LOC551103 | -
pyruvate:thiamin diphosphate acetaldehydetransferase (decarboxylating) | H(+) + H(+) + pyruvate + Thiamine diphosphate <=> CO(2) + 2-Hydroxyethyl-ThPP | intracellular | 1.2.4.1, 2.2.1.6, 4.1.1.1 | Pdhb or LOC412522 or LOC551103 | -
GTP:oxaloacetate carboxy-lyase (adding GTP;phosphoenolpyruvate-forming) | H(+) + oxaloacetate + GTP <=> CO(2) + GDP(2-) + phosphoenolpyruvate | intracellular | 4.1.1.32 | LOC412843 | -
ITP:oxaloacetate carboxy-lyase (adding ITP; phosphoenolpyruvate-forming) | H(+) + CO(2) + phosphoenolpyruvate + IDP <=> ITP(3-) + oxaloacetate | intracellular | 4.1.1.32, 4.1.1.49 | LOC412843 | -
Succinate:CoA ligase (IDP-forming) | H(+) + phosphate + IDP + succinyl-CoA(5-) <=> CoA + succinate(2-) + ITP(3-) | intracellular | 6.2.1.4 | Scsalpha1 or ScsbetaA | -
Succinate:CoA ligase (ADP-forming) | ADP + phosphate + succinyl-CoA(5-) <=> CoA + succinate(2-) + ATP | intracellular | 6.2.1.4, 6.2.1.5 | Scsalpha1 or ScsbetaA | -
Succinate:CoA ligase (GDP-forming) | H(+) + CoA + succinate(2-) + GTP <=> GDP(2-) + phosphate + succinyl-CoA(5-) | intracellular | 6.2.1.4 | Scsalpha1 or ScsbetaA | -
succinyl-CoA:enzyme N6-(dihydrolipoyl)lysine S-succinyltransferase | dihydrolipoylprotein + succinyl-CoA(5-) <=> CoA + [Dihydrolipoyllysine-residue succinyltransferase] S-succinyldihydrolipoyllysine | intracellular | 2.3.1.61 | LOC409155 or Nc73EF or LOC551039 | -
2-oxoglutarate:ferredoxin oxidoreductase (decarboxylating) | 2 H(+) + CO(2) + 2 reduced ferredoxin + succinyl-CoA(5-) <=> CoA + 2 oxidized ferredoxin + 2-oxoglutarate | intracellular | 1.2.7.3 | Nc73EF or LOC409155 or LOC551039 | -
Isocitrate:NAD+ oxidoreductase (decarboxylating) | NAD(+) + isocitrate(3-) <=> NADH(2-) + CO(2) + 2-oxoglutarate | intracellular | 1.1.1.286, 1.1.1.41 | Idh3a or Idh3g or Idh3b or Idh | -
pyruvate:ferredoxin 2-oxidoreductase (CoA-acetylating) | H(+) + CO(2) + reduced ferredoxin + acetyl-CoA(4-) <=> CoA + oxidized ferredoxin + pyruvate | intracellular | 1.2.7.-, 1.2.7.1 | Pdhb or LOC412522 or LOC551039 or LOC551103 or LOC551631 | -
Pyruvate:carbon-dioxide ligase (ADP-forming) | pyruvate + ATP + bicarbonate <=> H(+) + oxaloacetate + ADP + phosphate | intracellular | 6.4.1.1 | PCB | -
acetyl-CoA:oxaloacetate C-acetyltransferase [(pro-S)-carboxymethyl-forming, ADP-phosphorylating] | CoA + citrate + ATP <=> acetyl-CoA(4-) + oxaloacetate + ADP + phosphate | intracellular | 2.3.3.8, 4.1.3.6 | ATPCL or kdn | -
acetyl-CoA:enzyme N6-(dihydrolipoyl)lysine S-acetyltransferase | dihydrolipoylprotein + acetyl-CoA(4-) <=> CoA + [Dihydrolipoyllysine-residue acetyltransferase] S-acetyldihydrolipoyllysine | intracellular | 2.3.1.12 | LOC551631 | -
acetyl-CoA:oxaloacetate C-acetyltransferase (thioester-hydrolysing) | H2O + acetyl-CoA(4-) + oxaloacetate <=> H(+) + CoA + citrate | intracellular | 2.3.3.1, 2.3.3.3, 4.1.3.7 | kdn or ATPCL | -
citrate hydro-lyase (cis-aconitate-forming) | H2O + cis-aconitate(3-) <=> citrate | intracellular | 4.2.1.3, 4.2.1.4 | LOC408446 or LOC409485 | -
(S)-malate:NAD+ oxidoreductase | H(+) + NADH(2-) + oxaloacetate <=> NAD(+) + (S)-malate | intracellular | 1.1.1.299, 1.1.1.37, 1.1.1.38 | Mdh2 or Mdh1 or 552575 or LOC726838 | -
(S)-malate hydro-lyase (fumarate-forming) | H2O + fumarate(2-) <=> (S)-malate | intracellular | 4.2.1.2 | LOC724321 | -
enzyme N6-(dihydrolipoyl)lysine:NAD+ oxidoreductase | H(+) + NADH(2-) + Enzyme N6-(lipoyl)lysine <=> dihydrolipoylprotein + NAD(+) | intracellular | 1.8.1.4 | LOC551039 or Nc73EF or LOC409155 | -
ATP:oxaloacetate carboxy-lyase (transphosphorylating;phosphoenolpyruvate-forming) | CO(2) + ADP + phosphoenolpyruvate <=> ATP + oxaloacetate | intracellular | 4.1.1.49 | LOC412843 | -
Succinate:ubiquinone oxidoreductase | succinate(2-) + Ubiquinone <=> Ubiquinol + fumarate(2-) | intracellular | 1.3.5.1 | LOC409549 or SdhA or SdhB or SdhD | -
Isocitrate:NADP+ oxidoreductase | H(+) + oxalatosuccinate(3-) + NADPH <=> NADP(+) + isocitrate(3-) | intracellular | 1.1.1.42 | Idh or Idh3a or Idh3g or Idh3b | -
isocitrate hydro-lyase (cis-aconitate-forming) | H2O + cis-aconitate(3-) <=> isocitrate(3-) | intracellular | 4.2.1.3 | LOC408446 or LOC409485 | -